MapMan bin: Protein translocation > mitochondrion > outer mitochondrion membrane TOM translocation system > component Tom20
Species: Populus trichocarpa
Database: MapMan bin assignment (PLAZA 5.0)
Identifier: 23.2.1.5
Parent bin: Protein translocation > mitochondrion > outer mitochondrion membrane TOM translocation system

Genes assigned to this bin (3):
- LOC7456233 (mitochondrial import receptor subunit TOM20)
- LOC7460538 (mitochondrial import receptor subunit TOM20)
- LOC7481233 (mitochondrial import receptor subunit TOM20)
